L-alanine degradation via transaminase pathway in Wallemia hederae

Class: Amino-acid degradation. Proteins placed by automatic annotation (unreviewed entries).

Other members. Genes: E3P99_02575 (A0A4T0FL84)
